L-glutamate biosynthesis via GLT pathway in Mycena sanguinolenta

Class: Amino-acid biosynthesis. Proteins placed by automatic annotation (unreviewed entries).

Sub-pathway: L-glutamate from 2-oxoglutarate and L-glutamine (NAD(+) route)
Step 1 of 1: glutamate synthase (NADH) (EC 1.4.1.14). Genes: MSAN_01275300 (A0A8H6YDW8)
  2 L-glutamate + NAD(+) = L-glutamine + 2-oxoglutarate + NADH + H(+) [RHEA:13753]
